DUMP biosynthesis in Rickettsia amblyommatis str. Ac/Pa

Class: Pyrimidine metabolism. Proteins placed by automatic annotation (unreviewed entries).

Sub-pathway: dUMP from dCTP (dUTP route)
Step 1 of 2: dCTP deaminase (EC 3.5.4.13). Genes: dcd (APHACPA_0538, A0A0F3N3L6)
  dCTP + H2O + H(+) = dUTP + NH4(+) [RHEA:22680]
Step 2 of 2: dUTP diphosphatase (EC 3.6.1.23). Genes: dut (APHACPA_1057, A0A0F3N2W7)
  dUTP + H2O = dUMP + diphosphate + H(+) [RHEA:10248]
